Lysine metabolism in Mitsuaria chitosanitabida NBRC 102408
Subsystem of EMBL GEMs Mitsuaria chitosanitabida NBRC 102408, a genome-scale metabolic model of Mitsuaria chitosanitabida NBRC 102408. It holds 12 reactions and 5 genes.
The model file names no subsystems; reactions are grouped by the subsystem or pathway that their identifiers have in BiGG, VMH, KEGG or MetaCyc, so a group may be only a fragment of its pathway.

- L-Glutamate + 2 Oxoadipate ⇌ 2-Oxoglutarate + L 2 Aminoadipate in the cytosol. 2 aminoadipate transaminase (EC 2.6.1.39), no gene assigned.
- 2-Oxoglutarate + D-Lysine ⇌ D-Glutamate + 6-Amino-2-oxohexanoate in the cytosol. D Lysine2 oxoglutarate aminotransferase, encoded by WP_067066210.1.
- 6-Amino-2-oxohexanoate ⇌ H2O + Delta1-Piperideine-2-carboxylate in the cytosol. PPD2CSPp spontaneous cyclization reaction, no gene assigned.
- H+ + NADPH + Delta1-Piperideine-2-carboxylate → NADP+ + L-Pipecolate in the cytosol. L PipecolateNADP 2 oxidoreductase (EC 1.5.1.21), no gene assigned.
- O2 + L-Pipecolate → H+ + Hydrogen peroxide + 2,3,4,5-Tetrahydropyridine-2-carboxylate in the cytosol. L Pipecolateoxygen 1 6 oxidoreductase (EC 1.5.3.7), no gene assigned.
- H+ + H2O + 2,3,4,5-Tetrahydropyridine-2-carboxylate ⇌ L 2 Aminoadipate 6 semialdehyde in the cytosol. AAPSAS (EC 1.2.1.31, 1.4.1.18), no gene assigned.
- H2O + NAD+ + L 2 Aminoadipate 6 semialdehyde → 2 H+ + NADH + L 2 Aminoadipate in the cytosol. L-aminoadipate-semialdehyde dehydrogenase (NADH) (EC 1.2.1.31), encoded by WP_067069273.1.
- Pyruvate + D-Lysine ⇌ D-Alanine + 6-Amino-2-oxohexanoate in the cytosol. D Lysinepyruvate aminotransferase, encoded by WP_067066210.1.
- L-Lysine ⇌ D-Lysine in the cytosol. Lysine racemase (EC 5.1.1.9), no gene assigned.
- H+ + 2 Oxoadipate + Lipoamide → CO2 + S-Glutaryldihydrolipoamide in the cytosol. 2 Oxoadipatelipoamde 2 oxidoreductase decarboxylating and acceptor succinylating (EC 1.2.4.2), encoded by WP_067062432.1.
- CoA + S-Glutaryldihydrolipoamide → Dihydrolipoamide + Glutaryl-CoA in the cytosol. Glutaryl CoAdihydrolipoamide S succinyltransferase (EC 2.3.1.61), encoded by WP_067062429.1.
- FAD + H+ + Glutaryl-CoA → Crotonoyl-CoA + CO2 + FADH2 in the cytosol. Glutaryl-CoA dehydrogenase (citosol) (EC 1.3.99.7), encoded by WP_067066630.1.